Purine catabolism in Nevskia ramosa DSM 11499
Subsystem of AGORA2 Nevskia ramosa DSM 11499, a genome-scale metabolic model of Nevskia ramosa DSM 11499, version 2.01. It holds 8 reactions and 16 genes.
Reactions are grouped by the subsystem they have in other AGORA2 strains.

1. 5aizc decarboxylase (5AIZCDC), EC 4.1.1.21
   5-amino-1-(5-phospho-D-ribosyl)imidazole-4-carboxylate + H+ → 5-amino-1-(5-phospho-D-ribosyl)imidazole + CO2  (cytoplasm)
   Genes: (g.207204.CDS.2837 and g.207204.CDS.2710) or g.207204.CDS.2710 or g.207204.CDS.2837

2. Adenosine Deaminase (ADA), EC 3.5.4.4
   Adenosine + H2O + H+ → Inosine + Ammonium  (cytoplasm)
   Genes: g.207204.CDS.1036 or g.207204.CDS.1310 or g.207204.CDS.1117

3. adenosine hydrolase (ADNUC), EC 3.2.2.8
   Adenosine + H2O → Adenine + D-ribose  (cytoplasm)
   Genes: g.207204.CDS.2801 or g.207204.CDS.69

4. Guanine Deaminase (GUAD), EC 3.5.4.3
   Guanine + H2O + H+ → Ammonium + Xanthine  (cytoplasm)
   Genes: g.207204.CDS.1005 or g.207204.CDS.1665 or g.207204.CDS.1036 or g.207204.CDS.1117 or g.207204.CDS.1310

5. Xanthine phosphoribosyltransferase, reversible (XPPTr), EC 2.4.2.22, 2.4.2.8
   Diphosphate + Xanthosine 5-phosphate ⇌ 5-Phospho-alpha-D-ribose 1-diphosphate + Xanthine  (cytoplasm)
   Genes: g.207204.CDS.3951

6. Xanthine:NAD+ Oxidoreductase (r0502), EC 1.17.1.4
   H2O + NAD+ + Xanthine → H+ + NADH + Urate  (cytoplasm)
   Genes: g.207204.CDS.1093 or (g.207204.CDS.977 and unknown genes

7. 5-Nucleotidase (IMP) (NTD11), EC 3.1.3.5, 3.1.3.99
   H2O + IMP → Inosine + phosphate  (cytoplasm)
   Genes: g.207204.CDS.3152 or g.207204.CDS.3711 or g.207204.CDS.3207

8. Ureidoglycine aminohydrolase (URDGLYAH), EC 3.5.3.26
   H2O + Ureidoglycine ⇌ Ammonium + (-)-Ureidoglycolate  (cytoplasm)
   Genes: g.207204.CDS.2513

Genes: g.207204.CDS.2837, g.207204.CDS.2710, g.207204.CDS.1036, g.207204.CDS.1310, g.207204.CDS.1117, g.207204.CDS.2801, g.207204.CDS.69, g.207204.CDS.1005, g.207204.CDS.1665, g.207204.CDS.3152, g.207204.CDS.3711, g.207204.CDS.3207, g.207204.CDS.2513, g.207204.CDS.3951, g.207204.CDS.1093, g.207204.CDS.977